Selenocysteinyl-tRNA(Sec) biosynthesis in Planktotalea frisia

Class: Aminoacyl-tRNA biosynthesis. Proteins placed by automatic annotation (unreviewed entries).

Sub-pathway: L-seryl-tRNA(Sec) from L-serine and tRNA(Sec)
Step 1 of 1: serine--tRNA ligase (EC 6.1.1.11). Genes: serS (PFRI_39310, A0A1L9NRJ0)
  tRNA(Sec) + L-serine + ATP = L-seryl-tRNA(Sec) + AMP + diphosphate + H(+) [RHEA:42580]
  tRNA(Ser) + L-serine + ATP = L-seryl-tRNA(Ser) + AMP + diphosphate + H(+) [RHEA:12292]

Sub-pathway: selenocysteinyl-tRNA(Sec) from L-seryl-tRNA(Sec) (bacterial route)
Step 1 of 1: L-seryl-tRNA(Sec) selenium transferase (EC 2.9.1.1). Genes: selA (PFRI_12900, A0A1L9NYW1)
  L-seryl-tRNA(Sec) + selenophosphate + H(+) = L-selenocysteinyl-tRNA(Sec) + phosphate [RHEA:22728]
